Lipoprotein biosynthesis (N-acyl transfer) in Amycolatopsis orientalis

Class: Protein modification. Proteins placed by automatic annotation (unreviewed entries).

Member: apolipoprotein N-acyltransferase (EC 2.3.1.269). Genes: lnt (SD37_20455, A0A193BZV5)
  N-terminal S-1,2-diacyl-sn-glyceryl-L-cysteinyl-[lipoprotein] + a glycerophospholipid = N-acyl-S-1,2-diacyl-sn-glyceryl-L-cysteinyl-[lipoprotein] + a 2-acyl-sn-glycero-3-phospholipid + H(+) [RHEA:48228]
